Cell cycle - Caulobacter - Rhizobium sp. Kim5
KEGG pathway rhk04112
Organism: Rhizobium sp. Kim5 (Prokaryotes > Bacteria > Alphaproteobacteria > Rhizobium)
Genes are placed on KEGG's reference pathway by orthology. The organism may not use every step.
Class: Cellular Processes > Cell growth and death

Cell cycle progression of Caulobacter crescentus is implemented by an elaborate transcriptional regulatory network. During the life cycle, Caulobacter divides asymmetrically producing two distinct cell types with specialized development programs. The sessile stalked cell immediately initiates a new round of division cycle, whereas the motile swarmer cell remains in the G1 phase for a defined interval before differentiating into the stalked cell and entering into the S phase. The division process is centered around three master regulator proteins, DnaA, GcrA, and CtrA. DnaA and GcrA together drive the synthesis of proteins needed to complete DNA replication. CtrA controls the transcription of a diverse group of genes, which are required for essential morphological, metabolic, and cell cycle events.

Interactions and regulation (reference wiring, genes placed by orthology)
- Kim5_CH01462 [pleC]/Kim5_CH02571 [pleC] activates pleD by phosphorylation.
- Kim5_CH01462 [pleC]/Kim5_CH02571 [pleC] inhibits divK by dephosphorylation.
- Kim5_CH01462 [pleC]/Kim5_CH02571 [pleC] binds Kim5_CH01417 [divJ].
- divK inhibits Kim5_CH02451 [cckA].
- Kim5_CH02451 [cckA] activates Kim5_CH03610 [chpT] by phosphorylation.
- Kim5_CH03610 [chpT] activates ctrA by phosphorylation.
- Kim5_CH03610 [chpT] inhibits Kim5_CH03915 [cpdR]/Kim5_CH04149 [cpdR] by phosphorylation.
- ctrA induces expression of divK, ftsQ, ftsZ-1/ftsZ-2, ftsA, ftsW, murG, ccrM, Kim5_CH00222 [flp]/Kim5_CH04112 [flp] and pleD.
- Kim5_CH01417 [divJ] activates divK and pleD by phosphorylation.
- dnaA induces expression of dnaB.
- lon inhibits ccrM.
- The complex of clpP-1/clpP-2/clpP-3 + clpX inhibits ctrA.
- The complex of clpP-1/clpP-2/clpP-3 + clpX inhibits Kim5_CH03915 [cpdR]/Kim5_CH04149 [cpdR].

Genes
- lon (Kim5_CH01712): ATP-dependent protease La [K01338; EC 3.4.21.53]
- clpP-1 (Kim5_CH01710): ATP-dependent Clp protease proteolytic subunit 1 [K01358; EC 3.4.21.92]
- clpP-2 (Kim5_CH03332): ATP-dependent Clp protease proteolytic subunit 2 [K01358; EC 3.4.21.92]
- clpP-3 (Kim5_PC00145): ATP-dependent Clp protease proteolytic subunit 3 [K01358; EC 3.4.21.92]
- dnaA (Kim5_CH00377): chromosomal replication initiation protein DnaA [K02313]
- dnaB (Kim5_CH01570): replicative DNA helicase [K02314; EC 5.6.2.3]
- pleD (Kim5_CH01758): response regulator PleD [K02488; EC 2.7.7.65]
- murG (Kim5_CH03060): undecaprenyldiphospho-muramoylpentapeptide beta-N-acetylglucosaminyltransferase [K02563; EC 2.4.1.227]
- Kim5_CH00222: Flp/Fap pilin component protein [K02651]
- Kim5_CH04112: Flp/Fap pilin component protein [K02651]
- ftsZ-1 (Kim5_CH02771): cell division protein FtsZ 1 [K03531]
- ftsZ-2 (Kim5_CH03053): cell division protein FtsZ 2 [K03531]
- clpX (Kim5_CH01711): ATP-dependent Clp protease ATP-binding subunit [K03544]
- ftsW (Kim5_CH03061): cell division protein FtsW [K03588; EC 2.4.99.28]
- ftsQ (Kim5_CH03055): cell division protein FtsQ [K03589]
- ftsA (Kim5_CH03054): cell division protein FtsA [K03590]
- Kim5_CH01462: sensor histidine kinase protein [K07716; EC 2.7.13.3]
- Kim5_CH02571: sensor histidine kinase protein [K07716; EC 2.7.13.3]
- Kim5_CH01417: sensor histidine kinase protein [K11357; EC 2.7.13.3]
- divK (Kim5_CH01757): polar-differentiation response regulator DivK [K11443]
- Kim5_CH02075: Zn-dependent metallopeptidase protein [K11749; EC 3.4.24.-]
- ccrM (Kim5_CH01114): site-specific (adenine-specific) DNA-methyltransferase [K13581; EC 2.1.1.72]
- ctrA (Kim5_CH03608): cell cycle response regulator CtrA [K13584]
- Kim5_CH02451: sensor histidine kinase/response regulator hybrid protein [K13587; EC 2.7.13.3]
- Kim5_CH03610: hypothetical protein [K13588]
- Kim5_CH03915: response regulator CheY-like domain-containing protein [K13589]
- Kim5_CH04149: response regulator CheY-like domain-containing protein [K13589]
